Tryptophan metabolism in Providencia stuartii MRSN 2154
Subsystem of AGORA2 Providencia stuartii MRSN 2154, a genome-scale metabolic model of Providencia stuartii MRSN 2154, version 2.01. It holds 17 reactions and 26 genes.
Reactions are grouped by the subsystem they have in other AGORA2 strains.

reaction | equation | compartment | EC | gene rule | PMID
5-Hydroxy-L-Tryptophan Decarboxy-Lyase | 5-hydroxy-L-tryptophan + H+ => CO2 + Serotonin | cytoplasm | 4.1.1.28 | ppc [WP_014657257.1] or S70_RS10945 | -
5-Hydroxykynurenamine Decarboxy-Lyase | 5-hydroxykynurenine + H+ => 5-Hydroxykynurenamine + CO2 | cytoplasm | 4.1.1.28 | S70_RS10945 or ppc [WP_014657257.1] | -
Acetyl Coenzyme A C-Acetyltransferase | 2 Acetyl-CoA <=> Acetoacetyl-CoA + CoA | cytoplasm | 2.3.1.9 | fadI [WP_004921245.1] or S70_RS09195 or S70_RS07570 or S70_RS02615 or S70_RS02615 or S70_RS07570 or S70_RS09195 or pcaF [WP_014657035.1] | -
anthranilate synthase | chorismate + L-glutamine => anthranilate + L-glutamate + H+ + Pyruvate | cytoplasm | 4.1.3.27 | 1157951.4.107_1.peg or 1157951.4.108_2.peg | -
anthranilate phosphoribosyltransferase | anthranilate + 5-Phospho-alpha-D-ribose 1-diphosphate => Diphosphate + N-(5-Phospho-D-ribosyl)anthranilate | cytoplasm | 2.4.2.18 | 1157951.4.109_5.peg | -
phosphoribosylanthranilate isomerase | N-(5-Phospho-D-ribosyl)anthranilate <=> 1-(2-Carboxyphenylamino)-1-deoxy-D-ribulose 5-phosphate | cytoplasm | 5.3.1.24 | 1157951.4.110_9_6.peg | -
indole-3-glycerol-phosphate synthase | 1-(2-Carboxyphenylamino)-1-deoxy-D-ribulose 5-phosphate + H+ => C-(3-Indolyl)-glycerol 3-phosphate + CO2 + H2O | cytoplasm | 4.1.1.48 | 1157951.4.110_9_6.peg | -
tryptophan synthase (indoleglycerol phosphate) | C-(3-Indolyl)-glycerol 3-phosphate + L-serine => Glyceraldehyde 3-phosphate + H2O + L-tryptophan | cytoplasm | 4.2.1.20 | 1157951.4.111_11.peg or 1157951.4.112_10.peg | -
(1S,2R)-1-C-(indol-3-yl)glycerol 3-phosphate | C-(3-Indolyl)-glycerol 3-phosphate <=> Glyceraldehyde 3-phosphate + Indole | cytoplasm | 4.2.1.20 | (S70_RS00535 and S70_RS00540) or S70_RS00435 | -
tryptophan synthase (indole) | Indole + L-serine => H2O + L-tryptophan | cytoplasm | 4.2.1.122, 4.2.1.20 | (S70_RS00535 and S70_RS00540) or S70_RS00435 | -
L-Tryptophan Decarboxy-Lyase | H+ + L-tryptophan => CO2 + Tryptamine | cytoplasm | 4.1.1.28 | ppc [WP_014657257.1] or S70_RS10945 | -
Tryptophanase (L-tryptophan) irreversible | H2O + L-tryptophan => Indole + Ammonium + Pyruvate | cytoplasm | - | - | -
anthranilate synthase 2 | chorismate + Ammonium => anthranilate + H2O + H+ + Pyruvate | cytoplasm | 4.1.3.27 | (S70_RS00515 and S70_RS00520) or WP_014656371.1 or S70_RS03335 | -
5-(2-Formylethyl)-4,6-dihydroxypicolinate: NADP+ Oxidoreductase | 5-(beta-Formylethyl)-4,6-dihydroxypicolinate + H2O + NADP+ <=> 5-(beta-Carboxyethyl)-4,6-dihydroxypicolinate + 2 H+ + NADPH | cytoplasm | - | S70_RS10260 or asd [WP_004924086.1] or WP_014656277.1 | -
5-(2-Formylethyl)-4,6-dihydroxypicolinate: NAD+ Oxidoreductase | 5-(beta-Formylethyl)-4,6-dihydroxypicolinate + H2O + NAD+ <=> 5-(beta-Carboxyethyl)-4,6-dihydroxypicolinate + 2 H+ + NADH | cytoplasm | - | WP_014656277.1 or S70_RS10260 or asd [WP_004924086.1] | -
Catalase | 2 3-hydroxyanthranilate + 4 O2 => Cinnavalininate + 2 Hydrogen peroxide + 4 H+ + 2 superoxide | cytoplasm | 1.11.1.6 | VQ573_RS07850 [WP_004921082.1] or S70_RS02235 | -
Picolinic Acid Decarboxylase | cis,cis-2-amino-3-(3-oxoprop-1-enyl)but-2-enedioate + H+ => 2-aminomuconate 6-semialdehyde(1-) + CO2 | cytoplasm | 4.1.1.45 | pckA [WP_004916041.1] | -